Organism: Pseudomonas paraeruginosa. Proteins placed by automatic annotation (unreviewed entries).

Member: cysteine desulfurase (EC 2.8.1.7). Genes: iscS (CSB93_2452, A0A2R3J2B7)
  (sulfur carrier)-H + L-cysteine = (sulfur carrier)-SH + L-alanine [RHEA:43892]

Pathway: iron-sulfur cluster biosynthesis (cofactor biosynthesis) in Pseudomonas paraeruginosa.
